C5-Branched dibasic acid metabolism - Nocardiopsis exhalans
KEGG pathway nex00660
Organism: Nocardiopsis exhalans (Prokaryotes > Bacteria > Actinomycetota > Nocardiopsis)
Genes are placed on KEGG's reference pathway by orthology. The organism may not use every step.
Class: Metabolism > Carbohydrate metabolism

## Isoleucine biosynthesis, pyruvate => 2-oxobutanoate (module M00535, partly present)
(1) Pyruvate => (R)-2-Methylmalate. Reaction R07399. No gene is listed for this step.
(2) (R)-2-Methylmalate <=> 2-Methylmaleate. (R)-2-Methylmalate <=> 2-Methylmaleate + H2O (R03896, EC 4.2.1.35). Catalysed by 3-isopropylmalate/(R)-2-methylmalate dehydratase large subunit: leuC (NE857_07055); 3-isopropylmalate/(R)-2-methylmalate dehydratase small subunit: leuD (NE857_07060).
(3) 2-Methylmaleate <=> D-erythro-3-Methylmalate. 2-Methylmaleate + H2O <=> D-erythro-3-Methylmalate (R03898, EC 4.2.1.35). Catalysed by 3-isopropylmalate/(R)-2-methylmalate dehydratase large subunit: leuC; 3-isopropylmalate/(R)-2-methylmalate dehydratase small subunit: leuD.
(4) D-erythro-3-Methylmalate <=> 2-Oxobutanoate. 2-Oxobutanoate + CO2 + NADH + H+ <=> D-erythro-3-Methylmalate + NAD+ (R00994, EC 1.1.1.85). Catalysed by 3-isopropylmalate dehydrogenase: NE857_06945.

## Further reactions
  Pyruvate => Parapyruvate. Parapyruvate <=> 2 Pyruvate (R00008, EC 4.1.3.17). Catalysed by 4-hydroxy-4-methyl-2-oxoglutarate aldolase: NE857_12980.
  Pyruvate => (S)-2-Acetolactate. (S)-2-Acetolactate + CO2 <=> 2 Pyruvate (R00226, EC 2.2.1.6). Catalysed by acetolactate synthase I/II/III large subunit: NE857_06905, NE857_11595, NE857_17705; acetolactate synthase I/III small subunit: ilvN (NE857_06910).
  Itaconate <=> Itaconyl-CoA. ATP + Itaconate + CoA <=> ADP + Orthophosphate + Itaconyl-CoA (R02404, EC 6.2.1.5). Catalysed by succinyl-CoA synthetase alpha subunit: sucD (NE857_06200); succinyl-CoA synthetase beta subunit: sucC (NE857_06195).
